UDP-alpha-D-xylose biosynthesis in Leptospira neocaledonica

Class: Nucleotide-sugar biosynthesis. Proteins placed by automatic annotation (unreviewed entries).

Other members. Genes: CH365_06365 (A0A2N0A1A2)
